# Protein homeostasis > ubiquitin-proteasome system > ubiquitin-fold protein conjugation > RUB/NEDD8 conjugation (neddylation) > ubiquitin-fold protein (RUB)

Organism: Glycine max
Source: MapMan bin assignment (PLAZA 5.0)

Genes assigned to this bin (2):
- LOC100794152 (ubiquitin-NEDD8-like protein RUB2)
- LOC100800163 (ubiquitin-NEDD8-like protein RUB1-like)

Identifier: 19.2.2.3.1
Parent bin: Protein homeostasis > ubiquitin-proteasome system > ubiquitin-fold protein conjugation > RUB/NEDD8 conjugation (neddylation)
